Citrate cycle (TCA cycle) - Neomoorella carbonis
KEGG pathway ncj00020
Organism: Neomoorella carbonis (Prokaryotes > Bacteria > Clostridia > Neomoorella)
Genes are placed on KEGG's reference pathway by orthology. The organism may not use every step.
Only part of this genome's gene assignments is listed here.
Class: Metabolism > Carbohydrate metabolism

The citrate cycle (TCA cycle, Krebs cycle) is an important aerobic pathway for the final steps of the oxidation of carbohydrates and fatty acids. The cycle starts with acetyl-CoA, the activated form of acetate, derived from glycolysis and pyruvate oxidation for carbohydrates and from beta oxidation of fatty acids. The two-carbon acetyl group in acetyl-CoA is transferred to the four-carbon compound of oxaloacetate to form the six-carbon compound of citrate. In a series of reactions two carbons in citrate are oxidized to CO2 and the reaction pathway supplies NADH for use in the oxidative phosphorylation and other metabolic processes. The pathway also supplies important precursor metabolites including 2-oxoglutarate. At the end of the cycle the remaining four-carbon part is transformed back to oxaloacetate. According to the genome sequence data, many organisms seem to lack genes for the full cycle, but contain genes for specific segments.

## Citrate cycle, first carbon oxidation, oxaloacetate => 2-oxoglutarate (module M00010, complete in this genome)
Step 1: Oxaloacetate + Acetyl-CoA <=> Citrate. Citrate + CoA <=> Acetyl-CoA + H2O + Oxaloacetate (R00351, EC 2.3.3.5). Catalysed by 2-methylcitrate synthase: gltA (MCACP_04210).
Step 2: Citrate <=> Isocitrate. Citrate <=> cis-Aconitate + H2O (R01325, EC 4.2.1.3). Catalysed by aconitate hydratase A / 2-methylisocitrate dehydratase: leuC (MCACP_20820). Then: Isocitrate <=> cis-Aconitate + H2O (R01900, EC 4.2.1.3). Catalysed by aconitate hydratase A / 2-methylisocitrate dehydratase: leuC. Alternatively: Citrate <=> Isocitrate (R01324, EC 4.2.1.3). Catalysed by aconitate hydratase A / 2-methylisocitrate dehydratase: leuC.
Step 3: Isocitrate <=> 2-Oxoglutarate. Isocitrate + NAD+ <=> 2-Oxoglutarate + CO2 + NADH + H+ (R00709, EC 1.1.1.41). Catalysed by isocitrate dehydrogenase (NAD+): icd (MCACP_10460).

## Citrate cycle (TCA cycle, Krebs cycle) (module M00009, partly present)
Step 1: Acetyl-CoA + Oxaloacetate <=> Citrate. Reaction R00351 (gltA), as in step 1 of module M00010.
Step 2: Citrate <=> Isocitrate. Reaction R01325 (leuC), as in step 2 of module M00010. Then: Reaction R01900 (leuC), as in step 2 of module M00010. Alternatively: Reaction R01324 (leuC), as in step 2 of module M00010.
Step 3: Isocitrate <=> 2-Oxoglutarate. Reaction R00709 (icd), as in step 3 of module M00010.
Step 4: 2-Oxoglutarate + Enzyme N6-(lipoyl)lysine => [Dihydrolipoyllysine-residue succinyltransferase] S-succinyldihydrolipoyllysine. Reaction R00621 then R03316 or R01700.
Step 5: [Dihydrolipoyllysine-residue succinyltransferase] S-succinyldihydrolipoyllysine <=> Succinyl-CoA + Enzyme N6-(dihydrolipoyl)lysine. Reaction R02570.
Step 6: Enzyme N6-(dihydrolipoyl)lysine <=> Enzyme N6-(lipoyl)lysine. Enzyme N6-(dihydrolipoyl)lysine + NAD+ <=> Enzyme N6-(lipoyl)lysine + NADH + H+ (R07618, EC 1.8.1.4). Catalysed by dihydrolipoyl dehydrogenase: lpdG (MCACP_19570).
  Alternative to steps 4-5: 2-Oxoglutarate <=> Succinyl-CoA. 2 Reduced ferredoxin + Succinyl-CoA + CO2 + 2 H+ <=> 2 Oxidized ferredoxin + 2-Oxoglutarate + CoA (R01197, EC 1.2.7.11, 1.2.7.3). Catalysed by 2-oxoglutarate/2-oxoacid ferredoxin oxidoreductase subunit alpha: korA (MCACP_00520); 2-oxoglutarate/2-oxoacid ferredoxin oxidoreductase subunit beta: korB (MCACP_00530); 2-oxoglutarate ferredoxin oxidoreductase subunit delta: MCACP_00550.
Step 7: Succinyl-CoA <=> Succinate. ATP + Succinate + CoA <=> ADP + Orthophosphate + Succinyl-CoA (R00405, EC 6.2.1.5). Catalysed by succinyl-CoA synthetase alpha subunit: sucD_1 (MCACP_01440), sucD_3 (MCACP_11300); succinyl-CoA synthetase beta subunit: sucC_1 (MCACP_01420), sucC_2 (MCACP_11290).
Step 8: Succinate <=> Fumarate. Reaction R02164.
Step 9: Fumarate <=> (S)-Malate. (S)-Malate <=> Fumarate + H2O (R01082, EC 4.2.1.2). Catalysed by fumarate hydratase subunit alpha: ttdA (MCACP_23820); fumarate hydratase subunit beta: fumB (MCACP_23810).
Step 10: (S)-Malate <=> Oxaloacetate. (S)-Malate + NAD+ <=> Oxaloacetate + NADH + H+ (R00342, EC 1.1.1.37). Catalysed by malate dehydrogenase: mdh (MCACP_19830).

## Further reactions
  Pyruvate <=> Acetyl-CoA. 2 Reduced ferredoxin + Acetyl-CoA + CO2 + 2 H+ <=> 2 Oxidized ferredoxin + Pyruvate + CoA (R01196, EC 1.2.7.1, 1.2.7.11). Catalysed by pyruvate ferredoxin oxidoreductase alpha subunit: MCACP_21070, porA (MCACP_26210); pyruvate ferredoxin oxidoreductase beta subunit: MCACP_21060, MCACP_26200; pyruvate ferredoxin oxidoreductase delta subunit: MCACP_21080, MCACP_26220; pyruvate ferredoxin oxidoreductase gamma subunit: padE (MCACP_21090); 2-oxoglutarate/2-oxoacid ferredoxin oxidoreductase subunit alpha: korA; 2-oxoglutarate/2-oxoacid ferredoxin oxidoreductase subunit beta: korB; 2-oxoisovalerate/pyruvate ferredoxin oxidoreductase gamma subunit: porC_2 (MCACP_26190); pyruvate-ferredoxin/flavodoxin oxidoreductase: MCACP_00910.
  Oxaloacetate => Phosphoenolpyruvate. ATP + Oxaloacetate <=> ADP + Phosphoenolpyruvate + CO2 (R00341, EC 4.1.1.49). Catalysed by phosphoenolpyruvate carboxykinase (ATP): pckA (MCACP_20870).
  Pyruvate => Oxaloacetate. ATP + Pyruvate + HCO3- <=> ADP + Orthophosphate + Oxaloacetate (R00344, EC 6.4.1.1). Catalysed by pyruvate carboxylase subunit B: oadA_2 (MCACP_20630).

## Modules complete in this genome
  Citrate cycle, first carbon oxidation, oxaloacetate => 2-oxoglutarate (M00010)
  Gluconeogenesis, oxaloacetate => fructose-6P (M00003)
  Pyruvate oxidation, pyruvate => acetyl-CoA (M00307)
